A KEGG organism pathway
Organism: Streptomyces auratus (Prokaryotes > Bacteria > Actinomycetota > Streptomyces)
Projected from a reference pathway through KEGG orthologs, so not all of it need apply to this organism.

[Reaction sequence 1 (genes listed for only part of it)]
1. L-Tyrosine <=> 3-(4-Hydroxyphenyl)pyruvate. L-Tyrosine + 2-Oxoglutarate <=> 3-(4-Hydroxyphenyl)pyruvate + L-Glutamate (R00734, EC 2.6.1.1, 2.6.1.9). Catalysed by aspartate aminotransferase: SU9_014905; histidinol-phosphate aminotransferase: SU9_007315, SU9_008155, hisC (SU9_017520), SU9_031595.
2. 3-(4-Hydroxyphenyl)pyruvate => Homogentisate. 3-(4-Hydroxyphenyl)pyruvate + Oxygen <=> Homogentisate + CO2 (R02521, EC 1.13.11.27). Catalysed by 4-hydroxyphenylpyruvate dioxygenase: hppD (SU9_012430).
3. Homogentisate => 4-Maleylacetoacetate. Homogentisate + Oxygen <=> 4-Maleylacetoacetate (R02519, EC 1.13.11.5). Catalysed by homogentisate 1,2-dioxygenase: hmgA (SU9_006420).
4. 4-Maleylacetoacetate => 4-Fumarylacetoacetate. Reaction R03181. No gene is listed for this step.
5. 4-Fumarylacetoacetate => Acetoacetate + Fumarate. Acetoacetate + Fumarate <=> 4-Fumarylacetoacetate + H2O (R01364, EC 3.7.1.2). Catalysed by fumarylacetoacetase: fahA (SU9_015085).

[Further reactions]
* L-Tyrosine => 3,4-Dihydroxy-L-phenylalanine. L-Tyrosine + Oxygen <=> 3,4-Dihydroxy-L-phenylalanine + H2O (R00731, EC 1.14.18.1). Catalysed by tyrosinase: SU9_033190.
* 5,6-Dihydroxyindole => Indole-5,6-quinone. 2 5,6-Dihydroxyindole + Oxygen <=> 2 Indole-5,6-quinone + 2 H2O (R04884, EC 1.14.18.1). Catalysed by tyrosinase: SU9_033190.
* Tyramine => 4-Hydroxyphenylacetaldehyde. Tyramine + H2O + Oxygen <=> 4-Hydroxyphenylacetaldehyde + Ammonia + Hydrogen peroxide (R02382, EC 1.4.3.21, 1.4.3.4). Catalysed by monoamine oxidase: SU9_005655; primary-amine oxidase: SU9_027415.
* Maleylpyruvate <=> 3-Fumarylpyruvate (R03868, EC 5.2.1.4). Catalysed by maleylpyruvate isomerase: SU9_007675.
* L-Tyrosine => Dopaquinone. 3,4-Dihydroxy-L-phenylalanine + L-Tyrosine + Oxygen <=> Dopaquinone + 3,4-Dihydroxy-L-phenylalanine + H2O (R02078, EC 1.14.18.1). Catalysed by tyrosinase: SU9_033190.
* Succinate semialdehyde => Succinate. Succinate semialdehyde + NAD+ + H2O <=> Succinate + NADH + H+ (R00713, EC 1.2.1.16). Catalysed by succinate-semialdehyde dehydrogenase / glutarate-semialdehyde dehydrogenase: SU9_020625, SU9_029640.
* Succinate semialdehyde => Succinate. Succinate semialdehyde + NADP+ + H2O <=> Succinate + NADPH + H+ (R00714, EC 1.2.1.16, 1.2.1.79). Catalysed by succinate-semialdehyde dehydrogenase / glutarate-semialdehyde dehydrogenase: SU9_020625, SU9_029640.
* Dopamine => 3,4-Dihydroxyphenylacetaldehyde. Dopamine + H2O + Oxygen <=> 3,4-Dihydroxyphenylacetaldehyde + Ammonia + Hydrogen peroxide (R04300, EC 1.4.3.21, 1.4.3.4). Catalysed by monoamine oxidase: SU9_005655; primary-amine oxidase: SU9_027415.
* 3-Methoxytyramine => 3-Methoxy-4-hydroxyphenylacetaldehyde. 3-Methoxytyramine + H2O + Oxygen <=> 3-Methoxy-4-hydroxyphenylacetaldehyde + Hydrogen peroxide + Ammonia (R04890, EC 1.4.3.4). Catalysed by monoamine oxidase: SU9_005655.
* L-Noradrenaline => 3,4-Dihydroxymandelaldehyde. L-Noradrenaline + H2O + Oxygen <=> 3,4-Dihydroxymandelaldehyde + Ammonia + Hydrogen peroxide (R02532, EC 1.4.3.4). Catalysed by monoamine oxidase: SU9_005655.
* L-Normetanephrine => 3-Methoxy-4-hydroxyphenylglycolaldehyde. L-Normetanephrine + H2O + Oxygen <=> 3-Methoxy-4-hydroxyphenylglycolaldehyde + Ammonia + Hydrogen peroxide (R04893, EC 1.4.3.4). Catalysed by monoamine oxidase: SU9_005655.
* L-Adrenaline => 3,4-Dihydroxymandelaldehyde. L-Adrenaline + H2O + Oxygen <=> 3,4-Dihydroxymandelaldehyde + Methylamine + Hydrogen peroxide (R02919, EC 1.4.3.4). Catalysed by monoamine oxidase: SU9_005655.
* L-Metanephrine => 3-Methoxy-4-hydroxyphenylglycolaldehyde. L-Metanephrine + H2O + Oxygen <=> 3-Methoxy-4-hydroxyphenylglycolaldehyde + Hydrogen peroxide + Methylamine (R04894, EC 1.4.3.4). Catalysed by monoamine oxidase: SU9_005655.
* 3,4-Dihydroxyphenylethyleneglycol <=> 3,4-Dihydroxymandelaldehyde. 3,4-Dihydroxyphenylethyleneglycol + NAD+ <=> 3,4-Dihydroxymandelaldehyde + NADH + H+ (R04880, EC 1.1.1.1). Catalysed by S-(hydroxymethyl)glutathione dehydrogenase / alcohol dehydrogenase: SU9_006400, SU9_009395; alcohol dehydrogenase, propanol-preferring: SU9_002300.

This pathway is Tyrosine metabolism - Streptomyces auratus.
KEGG pathway sauh00350
Class: Metabolism > Amino acid metabolism
